Fc epsilon RI signaling pathway - Ailuropoda melanoleuca (giant panda)
KEGG pathway aml04664
Organism: Ailuropoda melanoleuca (giant panda) (Eukaryotes > Animals > Mammals > Carnivora)
Genes are placed on KEGG's reference pathway by orthology. The organism may not use every step.
Class: Organismal Systems > Immune system

[Interactions and regulation (reference wiring, genes placed by orthology)]
Key: -> activation, -| inhibition, => induced expression, =| repressed expression, --- binding, -+- dissociation, ..> indirect effect, -/- lost interaction, ... state change.
INPP5D -| Phosphatidylinositol-3,4,5-trisphosphate
Phosphatidylinositol-3,4,5-trisphosphate --- PLCG1/PLCG2
PLCG1/PLCG2 -> D-myo-Inositol 1,4,5-trisphosphate
LYN -> 100476759 [MS4A2]; FCER1G; BTK; SYK (phosphorylation)
LYN -| FYN
BTK -> PLCG1/PLCG2 (phosphorylation)
FYN -> GAB2 (phosphorylation)
GAB2 -> PIK3CG group (PIK3CG, PIK3CB, PIK3CA, PIK3CD, PIK3R2, PIK3R1, PIK3R5, PIK3R3)
PIK3CG group -> RAC2/RAC3
RAC2/RAC3 -> MAP2K4/MAP2K7; MAP2K3/MAP2K6
MAP2K3/MAP2K6 -> MAPK13 group (MAPK13, MAPK14, MAPK12, MAPK11)
MAP2K4/MAP2K7 -> MAPK10/MAPK8/MAPK9
SYK -> PLCG1/PLCG2; PIK3CG group; LCP2; VAV3/VAV2/VAV1; LAT (phosphorylation)
SYK -> GAB2
SYK --- FCER1G
LCP2 -> PLCG1/PLCG2; VAV3/VAV2/VAV1
VAV3/VAV2/VAV1 -> RAC2/RAC3
LAT -> GRB2
GRB2 -> SOS2/SOS1
SOS2/SOS1 -> HRAS/KRAS/NRAS
HRAS/KRAS/NRAS -> RAF1
RAF1 -> MAP2K1/MAP2K2
MAP2K1/MAP2K2 -> MAPK3/MAPK1 (phosphorylation)
MAPK3/MAPK1 -> PLA2G4E group (PLA2G4E, PLA2G4A, PLA2G4F, PLA2G4D)
PLA2G4E group -> Arachidonate

[Genes]
FCER1A (100471051): high affinity immunoglobulin epsilon receptor subunit alpha-like [K08089]
100476759: high affinity immunoglobulin epsilon receptor subunit beta-like [K08090]
FCER1G (100481961): high affinity immunoglobulin epsilon receptor subunit gamma-like [K07983]
SYK (100474543): tyrosine-protein kinase SYK-like [K05855; EC 2.7.10.2]
LYN (100479606): tyrosine-protein kinase Lyn-like [K05854; EC 2.7.10.2]
BTK (100472303): tyrosine-protein kinase BTK-like [K07370; EC 2.7.10.2]
INPP5D (100464150): inositol polyphosphate-5-phosphatase, 145kDa [K03084; EC 3.1.3.86]
PLCG1 (100480586): 1-phosphatidylinositol-4 [K01116; EC 3.1.4.11]
PLCG2 (100481994): phospholipase C, gamma 2 (phosphatidylinositol-specific) [K05859; EC 3.1.4.11]
PIK3CG (100470322): phosphatidylinositol-4 [K00922; EC 2.7.1.153]
PIK3CB (100463775): phosphatidylinositol-4,5-bisphosphate 3-kinase, catalytic subunit beta [K00922; EC 2.7.1.153]
PIK3CA (100479294): phosphatidylinositol-4 [K00922; EC 2.7.1.153]
PIK3CD (100479580): phosphatidylinositol-4 [K00922; EC 2.7.1.153]
PIK3R2 (100475291): phosphatidylinositol 3-kinase regulatory subunit beta-like [K02649]
PIK3R1 (100483828): phosphatidylinositol 3-kinase regulatory subunit alpha-like [K02649]
PIK3R5 (100477067): phosphoinositide 3-kinase regulatory subunit 5-like [K02649]
PIK3R3 (100467916): phosphatidylinositol 3-kinase regulatory subunit gamma-like [K02649]
PDK1 (100483652): pyruvate dehydrogenase [lipoamide] kinase isozyme 1-like [K12077; EC 2.7.11.2]
AKT2 (100468763): v-akt murine thymoma viral oncogene homolog 2 [K04456; EC 2.7.11.1]
AKT3 (100480414): v-akt murine thymoma viral oncogene homolog 3 (protein kinase B, gamma) [K04456; EC 2.7.11.1]
AKT1 (100465793): RAC-alpha serine/threonine-protein kinase-like [K04456; EC 2.7.11.1]
RAC2 (100469737): ras-related C3 botulinum toxin substrate 2-like [K07860]
RAC3 (100468971): ras-related C3 botulinum toxin substrate 3-like [K07861]
MAP2K4 (100475919): dual specificity mitogen-activated protein kinase kinase 4-like [K04430; EC 2.7.12.2]
MAP2K7 (100475975): dual specificity mitogen-activated protein kinase kinase 7-like [K04431; EC 2.7.12.2]
MAP2K3 (100476678): mitogen-activated protein kinase kinase 3 [K04432; EC 2.7.12.2]
MAP2K6 (100469111): mitogen-activated protein kinase kinase 6 [K04433; EC 2.7.12.2]
MAPK10 (100477951): mitogen-activated protein kinase 10 [K04440; EC 2.7.11.24]
MAPK8 (100482196): mitogen-activated protein kinase 8 [K04440; EC 2.7.11.24]
MAPK9 (100477600): mitogen-activated protein kinase 9 [K04440; EC 2.7.11.24]
MAPK13 (100465223): mitogen-activated protein kinase 13-like [K04441; EC 2.7.11.24]
MAPK14 (100465476): mitogen-activated protein kinase 14-like [K04441; EC 2.7.11.24]
MAPK12 (100480235): mitogen-activated protein kinase 12-like [K04441; EC 2.7.11.24]
MAPK11 (100480483): mitogen-activated protein kinase 11-like [K04441; EC 2.7.11.24]
IL4 (100482473): interleukin 4 [K05430]
IL13 (100474520): uncharacterized LOC100474520 [K05435]
IL3 (100473242): interleukin-3-like [K04736]
IL5 (100482219): interleukin-5-like [K05428]
100473502: uncharacterized LOC100473502 [K05427]
TNF (100471563): tumor necrosis factor-like [K03156]
LCP2 (100463836): lymphocyte cytosolic protein 2 (SH2 domain containing leukocyte protein of 76kDa) [K07361]
VAV3 (100480126): vav 3 guanine nucleotide exchange factor [K05730]
VAV2 (100480092): vav 2 guanine nucleotide exchange factor [K05730]
VAV1 (100476091): proto-oncogene vav-like [K05730]
FYN (100470931): tyrosine-protein kinase Fyn-like [K05703; EC 2.7.10.2]
GAB2 (100469823): GRB2-associated binding protein 2 [K08091]
LAT (100474155): linker for activation of T-cells family member 1-like [K07362]
GRB2 (100468916): growth factor receptor-bound protein 2-like [K04364]
SOS2 (100474396): son of sevenless homolog 2 (Drosophila) [K03099]
SOS1 (100482526): son of sevenless homolog 1 (Drosophila) [K03099]
HRAS (100473836): GTPase HRas-like [K02833]
KRAS (100483919): GTPase KRas-like [K07827]
NRAS (100464196): GTPase NRas-like [K07828]
RAF1 (100482255): v-raf-1 murine leukemia viral oncogene homolog 1 [K04366; EC 2.7.11.1]
MAP2K1 (100478039): mitogen-activated protein kinase kinase 1 [K04368; EC 2.7.12.2]
MAP2K2 (100465700): dual specificity mitogen-activated protein kinase kinase 2-like [K04369; EC 2.7.12.2]
MAPK3 (100472388): mitogen-activated protein kinase 3-like [K04371; EC 2.7.11.24]
MAPK1 (100470035): mitogen-activated protein kinase 1-like [K04371; EC 2.7.11.24]
PLA2G4E (100470490): phospholipase A2, group IVE [K16342; EC 3.1.1.4]
PLA2G4A (100482619): cytosolic phospholipase A2-like [K16342; EC 3.1.1.4]
PLA2G4F (100469987): phospholipase A2, group IVF [K16342; EC 3.1.1.4]
PLA2G4D (100470240): phospholipase A2, group IVD (cytosolic) [K16342; EC 3.1.1.4]
